Base excision repair - Marilutibacter alkalisoli
KEGG pathway lyj03410
Organism: Marilutibacter alkalisoli (Prokaryotes > Bacteria > other Gammaproteobacteria > Marilutibacter)
Genes are placed on KEGG's reference pathway by orthology. The organism may not use every step.
Class: Genetic Information Processing > Replication and repair

[Genes]
nth (FKV23_11300): endonuclease III [K10773; EC 3.2.2.-, 4.2.99.18]
FKV23_15405: uracil-DNA glycosylase [K03648; EC 3.2.2.27]
mutY (FKV23_04650): A/G-specific adenine glycosylase [K03575; EC 3.2.2.31]
mutM (FKV23_16640): bifunctional DNA-formamidopyrimidine glycosylase/DNA-(apurinic or apyrimidinic site) lyase [K10563; EC 3.2.2.23, 4.2.99.18]
FKV23_05840: DNA-3-methyladenine glycosylase 2 family protein [K01247; EC 3.2.2.21]
FKV23_05165: DNA-3-methyladenine glycosylase 2 family protein [K13529; EC 3.2.2.21]
FKV23_08415: DNA-3-methyladenine glycosylase I [K01246; EC 3.2.2.20]
xth (FKV23_00985): exodeoxyribonuclease III [K01142; EC 3.1.11.2]
xth (FKV23_16780): exodeoxyribonuclease III [K01142; EC 3.1.11.2]
polA (FKV23_15730): DNA polymerase I [K02335; EC 2.7.7.7]
ligA (FKV23_07230): NAD-dependent DNA ligase LigA [K01972; EC 6.5.1.2]
